One subsystem of AGORA2 Acinetobacter haemolyticus ATCC 19194, a genome-scale metabolic model of Acinetobacter haemolyticus ATCC 19194, version 2.01: 9 reactions and 14 genes.

reaction | equation | compartment | EC | gene rule | PMID
arabinose-5-phosphate isomerase | D-ribulose 5-phosphate(2-) <=> D-Arabinose 5-phosphate | cytosol | 5.3.1.13 | HMPREF0015_RS11185 | -
L-arabinose isomerase | L-arabinose <=> L-Ribulose | cytosol | 5.3.1.4 | HMPREF0015_RS10795 | -
D ribose aldose ketose isomerase | D-ribose <=> D-ribulose | cytosol | - | HMPREF0015_RS13230 | -
D-Galactono-1,4-lactone hydroxyacylhydrolase | gamma-D-Galactonolactone + H2O <=> D-Galactonate + H+ | cytosol | - | pth [WP_004638152.1] | -
glucuronate isomerase (D-glucuronate) | D-glucuronate <=> D-Fructuronate | cytosol | 5.3.1.12 | WP_004641427.1 | -
glucuronate isomerase (D-galacturonate) | D-Galacturonate <=> D-Tagaturonate | cytosol | 5.3.1.12 | WP_004641427.1 | -
L-ribulose-5-phosphate 3-epimerase | L-Ribulose 5-phosphate <=> L-Xylulose 5-phosphate | cytosol | 5.1.3.22, 5.-.-.- | 707232.3.2403_38.peg | -
UDPglucoseNAD+ oxidoreductase | H2O + 2 NAD+ + UDPglucose <=> 3 H+ + 2 NADH + UDP-D-glucuronate | cytosol | 1.1.1.22 | HMPREF0015_RS13710 or (DS737_RS02715 [WP_004640788.1] or HMPREF0015_RS01420 or HMPREF0015_RS13390 or HMPREF0015_RS01355 or WP_004637413.1) | -
xylose isomerase | aldehydo-D-xylose <=> D-xylulose | cytosol | 5.3.1.5 | WP_004637414.1 or HMPREF0015_RS01425 | -

Genes: HMPREF0015_RS11185, HMPREF0015_RS10795, HMPREF0015_RS13230, pth, WP_004641427.1, 707232.3.2403_38.peg, HMPREF0015_RS13710, DS737_RS02715, HMPREF0015_RS01420, HMPREF0015_RS13390, HMPREF0015_RS01355, WP_004637413.1, WP_004637414.1, HMPREF0015_RS01425

Subsystem: Pentose and glucuronate interconversions